MapMan bin: Vesicle trafficking > post-Golgi trafficking > target membrane fusion > membrane fusion complexes > Qbc-type SNARE components
Species: Beta vulgaris
Database: MapMan bin assignment (PLAZA 5.0)
Identifier: 22.3.5.1.3
Parent bin: Vesicle trafficking > post-Golgi trafficking > target membrane fusion > membrane fusion complexes
Child terms with annotated genes: Vesicle trafficking > post-Golgi trafficking > target membrane fusion > membrane fusion complexes > Qbc-type SNARE components > SNAP25-group component (1)

Vesicle trafficking > post-Golgi trafficking > target membrane fusion > membrane fusion complexes > Qbc-type SNARE components > SNAP25-group component (1):
EL10Ac5g11098
